RNA biosynthesis > organelle machinery > RNA polymerase activities > plastid-encoded RNA polymerase (PEP) complex > essential co-factor components
Triticum turgidum, MapMan bin assignment (PLAZA 5.0)

Identifier: 15.6.1.2.2
Parent bin: RNA biosynthesis > organelle machinery > RNA polymerase activities > plastid-encoded RNA polymerase (PEP) complex
Child terms with annotated genes: RNA biosynthesis > organelle machinery > RNA polymerase activities > plastid-encoded RNA polymerase (PEP) complex > essential co-factor components > component PAP1/TAC3 (2); RNA biosynthesis > organelle machinery > RNA polymerase activities > plastid-encoded RNA polymerase (PEP) complex > essential co-factor components > component PAP10/TrxZ (2); RNA biosynthesis > organelle machinery > RNA polymerase activities > plastid-encoded RNA polymerase (PEP) complex > essential co-factor components > component PAP11/MURE (2); RNA biosynthesis > organelle machinery > RNA polymerase activities > plastid-encoded RNA polymerase (PEP) complex > essential co-factor components > component FLN2 (3); RNA biosynthesis > organelle machinery > RNA polymerase activities > plastid-encoded RNA polymerase (PEP) complex > essential co-factor components > component PAP2/TAC2 (2); RNA biosynthesis > organelle machinery > RNA polymerase activities > plastid-encoded RNA polymerase (PEP) complex > essential co-factor components > component PAP3/TAC10 (2); RNA biosynthesis > organelle machinery > RNA polymerase activities > plastid-encoded RNA polymerase (PEP) complex > essential co-factor components > component PAP4/FSD3 (1); RNA biosynthesis > organelle machinery > RNA polymerase activities > plastid-encoded RNA polymerase (PEP) complex > essential co-factor components > component PAP5/TAC12 (2); RNA biosynthesis > organelle machinery > RNA polymerase activities > plastid-encoded RNA polymerase (PEP) complex > essential co-factor components > component PAP6/FLN1 (2); RNA biosynthesis > organelle machinery > RNA polymerase activities > plastid-encoded RNA polymerase (PEP) complex > essential co-factor components > component PAP7/TAC14 (2); RNA biosynthesis > organelle machinery > RNA polymerase activities > plastid-encoded RNA polymerase (PEP) complex > essential co-factor components > component PAP8/TAC6 (2)

RNA biosynthesis > organelle machinery > RNA polymerase activities > plastid-encoded RNA polymerase (PEP) complex > essential co-factor components > component PAP1/TAC3 (2):
TRITD1Av1G089150, TRITD1Bv1G091280

RNA biosynthesis > organelle machinery > RNA polymerase activities > plastid-encoded RNA polymerase (PEP) complex > essential co-factor components > component PAP10/TrxZ (2):
TRITD4Av1G179090, TRITD4Bv1G025080

RNA biosynthesis > organelle machinery > RNA polymerase activities > plastid-encoded RNA polymerase (PEP) complex > essential co-factor components > component PAP11/MURE (2):
TRITD1Av1G134900, TRITD1Bv1G128980

RNA biosynthesis > organelle machinery > RNA polymerase activities > plastid-encoded RNA polymerase (PEP) complex > essential co-factor components > component FLN2 (3):
TRITD2Av1G003370 TRITD2Av1G030190 TRITD2Bv1G004160

RNA biosynthesis > organelle machinery > RNA polymerase activities > plastid-encoded RNA polymerase (PEP) complex > essential co-factor components > component PAP2/TAC2 (2):
TRITD5Av1G235210 TRITD5Bv1G234470

RNA biosynthesis > organelle machinery > RNA polymerase activities > plastid-encoded RNA polymerase (PEP) complex > essential co-factor components > component PAP3/TAC10 (2):
TRITD3Av1G231850, TRITD3Bv1G218650

RNA biosynthesis > organelle machinery > RNA polymerase activities > plastid-encoded RNA polymerase (PEP) complex > essential co-factor components > component PAP4/FSD3 (1):
TRITD7Av1G026300

RNA biosynthesis > organelle machinery > RNA polymerase activities > plastid-encoded RNA polymerase (PEP) complex > essential co-factor components > component PAP5/TAC12 (2):
TRITD3Av1G195250, TRITD3Bv1G177410

RNA biosynthesis > organelle machinery > RNA polymerase activities > plastid-encoded RNA polymerase (PEP) complex > essential co-factor components > component PAP6/FLN1 (2):
TRITD3Bv1G205700, TRITD3Av1G223520

RNA biosynthesis > organelle machinery > RNA polymerase activities > plastid-encoded RNA polymerase (PEP) complex > essential co-factor components > component PAP7/TAC14 (2):
TRITD1Av1G224930, TRITD1Bv1G222730

RNA biosynthesis > organelle machinery > RNA polymerase activities > plastid-encoded RNA polymerase (PEP) complex > essential co-factor components > component PAP8/TAC6 (2):
TRITD5Bv1G093380, TRITD5Av1G112720
